Nonribosomal peptide structures - Butyrivibrio fibrisolvens
KEGG pathway bfi01054
Organism: Butyrivibrio fibrisolvens (Prokaryotes > Bacteria > Clostridia > Butyrivibrio)
Projected from a reference pathway through KEGG orthologs, so not all of it need apply to this organism.
Class: Metabolism > Metabolism of terpenoids and polyketides

Genes:
* CIY_31600: aspartate racemase [K01779; EC 5.1.1.13]
